A KEGG organism pathway
Organism: Candidatus Velamenicoccus archaeovorus (Prokaryotes > Bacteria > Omnitrophota > Velamenicoccus)
Derived from the reference map by orthology, which does not show that the pathway is active here.

## Reaction sequence 1
(1) Acetyl-CoA <=> Acetyl phosphate. Acetyl-CoA + Orthophosphate <=> CoA + Acetyl phosphate (R00230, EC 2.3.1.8). Catalysed by phosphate acetyltransferase: BU251_02100.
(2) Acetyl phosphate <=> Acetate. ATP + Acetate <=> ADP + Acetyl phosphate (R00315, EC 2.7.2.1). Catalysed by acetate kinase: BU251_02105.

## Further reactions
- Pyruvate <=> Acetyl-CoA. 2 Reduced ferredoxin + Acetyl-CoA + CO2 + 2 H+ <=> 2 Oxidized ferredoxin + Pyruvate + CoA (R01196, EC 1.2.7.1, 1.2.7.11). Catalysed by pyruvate ferredoxin oxidoreductase alpha subunit: porA (BU251_00535); pyruvate ferredoxin oxidoreductase beta subunit: BU251_00540; pyruvate ferredoxin oxidoreductase delta subunit: BU251_00530; pyruvate ferredoxin oxidoreductase gamma subunit: BU251_00525; 2-oxoglutarate/2-oxoacid ferredoxin oxidoreductase subunit alpha: BU251_09375, BU251_06595; 2-oxoglutarate/2-oxoacid ferredoxin oxidoreductase subunit beta: BU251_09370, BU251_06590.
- Enzyme N6-(dihydrolipoyl)lysine <=> Enzyme N6-(lipoyl)lysine. Enzyme N6-(dihydrolipoyl)lysine + NAD+ <=> Enzyme N6-(lipoyl)lysine + NADH + H+ (R07618, EC 1.8.1.4). Catalysed by dihydrolipoyl dehydrogenase: BU251_03265.
- Pyruvate <=> Phosphoenolpyruvate. ATP + Pyruvate + Orthophosphate <=> AMP + Phosphoenolpyruvate + Diphosphate (R00206, EC 2.7.9.1). Catalysed by pyruvate, orthophosphate dikinase: BU251_04585.
- Oxaloacetate <=> (S)-Malate. (S)-Malate + NAD+ <=> Oxaloacetate + NADH + H+ (R00342, EC 1.1.1.37). Catalysed by malate dehydrogenase: BU251_03260.
- Phosphoenolpyruvate => Pyruvate. ATP + Pyruvate <=> ADP + Phosphoenolpyruvate (R00200, EC 2.7.1.40). Catalysed by pyruvate kinase: BU251_01215.
- Acetyl phosphate => Acetate. Acetyl phosphate + H2O <=> Acetate + Orthophosphate (R00317, EC 3.6.1.7). Catalysed by acylphosphatase: BU251_05865.
- Acetyl-CoA => Malonyl-CoA. ATP + Acetyl-CoA + HCO3- <=> ADP + Orthophosphate + Malonyl-CoA (R00742, EC 6.4.1.2). Catalysed by acetyl-CoA carboxylase, biotin carboxylase subunit: BU251_03800; acetyl-CoA carboxylase carboxyl transferase subunit alpha: BU251_07950; acetyl-CoA carboxylase carboxyl transferase subunit beta: BU251_02955; acetyl-CoA carboxylase biotin carboxyl carrier protein: BU251_03805.
- Acetyl-CoA => alpha-Isopropylmalate. alpha-Isopropylmalate + CoA <=> Acetyl-CoA + 3-Methyl-2-oxobutanoic acid + H2O (R01213, EC 2.3.3.13). Catalysed by 2-isopropylmalate synthase: BU251_00935, BU251_04780.
- (R)-Lactate <=> Pyruvate. (R)-Lactate + NAD+ <=> Pyruvate + NADH + H+ (R00704, EC 1.1.1.28). Catalysed by D-lactate dehydrogenase: BU251_07285.
- Phosphoenolpyruvate => Pyruvate. Nucleoside triphosphate + Pyruvate <=> NDP + Phosphoenolpyruvate (R02320, EC 2.7.1.40). Catalysed by pyruvate kinase: BU251_01215.
- Oxaloacetate <=> Phosphoenolpyruvate. GTP + Oxaloacetate <=> GDP + Phosphoenolpyruvate + CO2 (R00431, EC 4.1.1.32). Catalysed by phosphoenolpyruvate carboxykinase (GTP): BU251_07675.
- Oxaloacetate <=> Phosphoenolpyruvate. ITP + Oxaloacetate <=> IDP + Phosphoenolpyruvate + CO2 (R00726, EC 4.1.1.32). Catalysed by phosphoenolpyruvate carboxykinase (GTP): BU251_07675.
- (S)-Malate <=> Fumarate. (S)-Malate <=> Fumarate + H2O (R01082, EC 4.2.1.2). Catalysed by fumarate hydratase subunit alpha: BU251_01625; fumarate hydratase subunit beta: BU251_01630.
- (R)-S-Lactoylglutathione => (R)-Lactate. (R)-S-Lactoylglutathione + H2O <=> Glutathione + (R)-Lactate (R01736, EC 3.1.2.6). Catalysed by hydroxyacylglutathione hydrolase: BU251_05845, BU251_02285.

## Compounds on the reference map, across all species
Pyruvate; Acetyl-CoA; Acetate; Oxaloacetate; Succinate; Formate; Thiamin diphosphate; Phosphoenolpyruvate; Malonyl-CoA; Acetaldehyde; Fumarate; (S)-Malate; (S)-Lactate; Acetyl phosphate; (R)-Lactate; Acetoacetyl-CoA; (S)-Lactaldehyde; Ethanol; Methylglyoxal; (R)-Lactaldehyde; (R)-2-Hydroxybutane-1,2,4-tricarboxylate; (R)-2-Ethylmalate; alpha-Isopropylmalate; Acetylenedicarboxylate; (R)-S-Lactoylglutathione; 2-Hydroxyethylenedicarboxylate; 2-(alpha-Hydroxyethyl)thiamine diphosphate; Acetyl adenylate; 2-Propylmalate; Enzyme N6-(lipoyl)lysine; Enzyme N6-(dihydrolipoyl)lysine; [Dihydrolipoyllysine-residue acetyltransferase] S-acetyldihydrolipoyllysine

This pathway is Pyruvate metabolism - Candidatus Velamenicoccus archaeovorus.
KEGG pathway vai00620
Class: Metabolism > Carbohydrate metabolism

## Modules complete in this genome
- Phosphate acetyltransferase-acetate kinase pathway, acetyl-CoA => acetate (M00579)
- Pyruvate oxidation, pyruvate => acetyl-CoA (M00307)

## Related pathways
- Glycolysis / Gluconeogenesis; Citrate cycle (TCA cycle); Fatty acid biosynthesis; Alanine, aspartate and glutamate metabolism; Glycine, serine and threonine metabolism; Valine, leucine and isoleucine biosynthesis; Lysine biosynthesis; Glyoxylate and dicarboxylate metabolism; Propanoate metabolism; Butanoate metabolism; Nicotinate and nicotinamide metabolism
